Geobacillus stearothermophilus EF60045
======================================

Carbohydrate-active enzymes of this genome, by CAZy family (locus or protein name [GenBank protein]).
Taxonomy ID: 1422
Lineage: cellular organisms; Bacteria; Bacillati; Bacillota; Bacilli; Caryophanales; Anoxybacillaceae; Geobacillus
Glycoside Hydrolases (GH) in 29 proteins; GlycosylTransferases (GT) in 28 proteins; Carbohydrate Esterases (CE) in 8 proteins; Carbohydrate-Binding Modules (CBM) in 18 proteins

GH1 (2): QT235_12875 [WJQ06134.1]; QT235_17335 [WJQ06920.1]
GH3 (1): QT235_17790 [WJQ06997.1]
GH4 (1): QT235_17325 [WJQ06918.1]
GH10 (2): QT235_10295 [WJQ05702.1]; QT235_10370 [WJQ05717.1]
GH13 (2): QT235_09610 (TreC) [WJQ05593.1]; QT235_03380 [WJQ07705.1]
GH23 (1): QT235_04620 [WJQ07918.1]
GH27 (1): QT235_10480 [WJQ05736.1]
GH36 (1): QT235_11915 [WJQ05969.1]
GH39 (1): QT235_10335 [WJQ05710.1]
GH42 (1): QT235_04885 [WJQ07966.1]
GH43 (2): QT235_10475 [WJQ05735.1]; QT235_10455 [WJQ05732.1]
GH43+CBM91 (1): QT235_10280 [WJQ05700.1]
GH51 (2): QT235_10440 [WJQ05730.1]; QT235_10450 [WJQ08897.1]
GH52 (1): QT235_10375 [WJQ05718.1]
GH67 (1): QT235_10340 [WJQ05711.1]
GH127 (1): QT235_10415 [WJQ05725.1]
GH130 (1): QT235_17670 [WJQ06976.1]
GH170 (1): QT235_10825 [WJQ05796.1]
GT2 (5): QT235_11410 [WJQ05894.1]; QT235_17870 [WJQ07011.1]; QT235_18490 [WJQ07122.1]; QT235_08405 [WJQ08575.1]; QT235_14520 [WJQ06447.1]
GT4 (9): QT235_17005 [WJQ06857.1]; QT235_02010 [WJQ07498.1]; QT235_12055 (BshA) [WJQ05994.1]; QT235_17830 [WJQ07005.1]; QT235_17885 [WJQ07013.1]; QT235_16995 [WJQ06855.1]; QT235_04670 [WJQ07928.1]; QT235_04680 [WJQ07930.1]; QT235_04700 [WJQ07934.1]
GT5 (1): QT235_15525 (GlgA) [WJQ06625.1]
GT8 (1): QT235_02540 [WJQ07580.1]
GT28 (2): QT235_01190 [WJQ07363.1]; QT235_01205 [WJQ07366.1]
GT35 (1): QT235_15520 [WJQ06624.1]
GT51 (3): QT235_18325 [WJQ07096.1]; QT235_15125 [WJQ06553.1]; QT235_11990 [WJQ05984.1]
GT108 (1): QT235_17645 [WJQ06971.1]
GT119 (3): QT235_06155 (SpovE) [WJQ08181.1]; QT235_04655 [WJQ07925.1]; QT235_05945 [WJQ08837.1]
GT132 (1): QT235_17015 [WJQ06859.1]
GTnc (1): QT235_17010 [WJQ06858.1]
CE4 (5): QT235_00855 (PdaB) [WJQ07314.1]; QT235_10380 [WJQ05719.1]; QT235_01195 [WJQ07364.1]; QT235_06880 [WJQ08309.1]; QT235_02390 (PdaA) [WJQ07558.1]
CE9 (1): QT235_12550 (NagA) [WJQ08936.1]
CE12 (1): QT235_11025 [WJQ05830.1]
CE14 (1): QT235_12060 (Bshb1) [WJQ08923.1]
CBM34+GH13 (1): QT235_03820 [WJQ08801.1]
CBM34+GH13+CBM20 (1): QT235_17115 [WJQ06879.1]
CBM48+GH13 (1): QT235_15540 (GlgB) [WJQ06628.1]
CBM50 (8): QT235_14115 (SafA) [WJQ06367.1]; QT235_12360 [WJQ06043.1]; QT235_14330 (SpoviD) [WJQ06409.1]; QT235_07190 (YneA) [WJQ08368.1]; QT235_03110 [WJQ07659.1]; QT235_17695 [WJQ06981.1]; QT235_07255 [WJQ08379.1]; QT235_05430 [WJQ08053.1]
CBM50+CBM50+CBM50 (1): QT235_07075 [WJQ08345.1]
CBM50+CBM50+GH18 (1): QT235_00100 [WJQ07192.1]
CBM61+GH53+CBM61 (1): QT235_04890 [WJQ08817.1]
CBM68+CBM48+GH13 (1): QT235_15230 (PulA) [WJQ06572.1]